FAD biosynthesis in Glaciihabitans arcticus

Class: Cofactor biosynthesis. Proteins placed by automatic annotation (unreviewed entries).

Sub-pathway: FAD from FMN
Step 1 of 1: FAD synthase (EC 2.7.7.2); riboflavin kinase (EC 2.7.1.26). Genes: EYE40_02605 (A0A4Q9GNS3)
  FMN + ATP + H(+) = FAD + diphosphate [RHEA:17237]
  riboflavin + ATP = FMN + ADP + H(+) [RHEA:14357]
